Arginine and proline metabolism - Metapseudomonas otitidis
KEGG pathway poj00330
Organism: Metapseudomonas otitidis (Prokaryotes > Bacteria > other Gammaproteobacteria > Metapseudomonas)
Projected from a reference pathway through KEGG orthologs, so not all of it need apply to this organism.
Class: Metabolism > Amino acid metabolism

Arginine succinyltransferase pathway, arginine => glutamate (module M00879, complete in this genome)
Step 1: L-Arginine => N2-Succinyl-L-arginine. Succinyl-CoA + L-Arginine <=> CoA + N2-Succinyl-L-arginine (R00832, EC 2.3.1.109). Catalysed by arginine N-succinyltransferase: aruG (PtoMrB4_40060), astA (PtoMrB4_40070).
Step 2: N2-Succinyl-L-arginine => N2-Succinyl-L-ornithine. N2-Succinyl-L-arginine + 2 H2O <=> N2-Succinyl-L-ornithine + CO2 + 2 Ammonia (R04189, EC 3.5.3.23). Catalysed by succinylarginine dihydrolase: astB (PtoMrB4_40040).
Step 3: N2-Succinyl-L-ornithine => N-Succinyl-L-glutamate 5-semialdehyde. N2-Succinyl-L-ornithine + 2-Oxoglutarate <=> N-Succinyl-L-glutamate 5-semialdehyde + L-Glutamate (R04217, EC 2.6.1.81). Catalysed by succinylornithine aminotransferase: aruC (PtoMrB4_40080).
Step 4: N-Succinyl-L-glutamate 5-semialdehyde => N-Succinyl-L-glutamate. N-Succinyl-L-glutamate 5-semialdehyde + NAD+ + H2O <=> N-Succinyl-L-glutamate + NADH + H+ (R05049, EC 1.2.1.71). Catalysed by succinylglutamic semialdehyde dehydrogenase: astD (PtoMrB4_40050).
Step 5: N-Succinyl-L-glutamate => L-Glutamate. N-Succinyl-L-glutamate + H2O <=> L-Glutamate + Succinate (R00411, EC 3.5.1.96). Catalysed by succinylglutamate desuccinylase: astE (PtoMrB4_40020).

Polyamine biosynthesis, arginine => agmatine => putrescine => spermidine (module M00133, complete in this genome)
Step 1: L-Arginine => Agmatine. L-Arginine <=> Agmatine + CO2 (R00566, EC 4.1.1.19). Catalysed by arginine decarboxylase: ldcA (PtoMrB4_36830); arginine decarboxylase: speA_1 (PtoMrB4_07620).
Step 2: Agmatine => Putrescine. Agmatine + H2O <=> Putrescine + Urea (R01157, EC 3.5.3.11). Catalysed by agmatinase: speB (PtoMrB4_05780).
Step 3: New starting compound: S-Adenosyl-L-methionine => S-Adenosylmethioninamine. S-Adenosyl-L-methionine + H+ <=> S-Adenosylmethioninamine + CO2 (R00178, EC 4.1.1.50). Catalysed by S-adenosylmethionine decarboxylase: speD (PtoMrB4_06290).
Step 4: S-Adenosylmethioninamine + Putrescine => Spermidine. S-Adenosylmethioninamine + Putrescine <=> 5'-Methylthioadenosine + Spermidine (R01920, EC 2.5.1.16). Catalysed by spermidine synthase: speE (PtoMrB4_32320).

Proline biosynthesis, glutamate => proline (module M00015, complete in this genome)
Step 1: L-Glutamate => L-Glutamyl 5-phosphate. ATP + L-Glutamate <=> ADP + L-Glutamyl 5-phosphate (R00239, EC 2.7.2.11). Catalysed by glutamate 5-kinase: proB (PtoMrB4_10740).
Step 2: L-Glutamyl 5-phosphate => L-Glutamate 5-semialdehyde. L-Glutamate 5-semialdehyde + Orthophosphate + NADP+ <=> L-Glutamyl 5-phosphate + NADPH + H+ (R03313, EC 1.2.1.41). Catalysed by glutamate-5-semialdehyde dehydrogenase: proA (PtoMrB4_09270).
Step 3: L-Glutamate 5-semialdehyde <=> (S)-1-Pyrroline-5-carboxylate. L-Glutamate 5-semialdehyde <=> (S)-1-Pyrroline-5-carboxylate + H2O (R03314). Non-enzymatic.
Step 4: (S)-1-Pyrroline-5-carboxylate <=> L-Proline. L-Proline + NADP+ <=> (S)-1-Pyrroline-5-carboxylate + NADPH + H+ (R01251, EC 1.5.1.2). Catalysed by pyrroline-5-carboxylate reductase: proC (PtoMrB4_03790).

Proline degradation, proline => glutamate (module M00970, complete in this genome)
Step 1: L-Proline => (S)-1-Pyrroline-5-carboxylate. L-Proline + Quinone <=> (S)-1-Pyrroline-5-carboxylate + Hydroquinone (R01253, EC 1.5.5.2). Catalysed by RHH-type transcriptional regulator, proline utilization regulon repressor / proline dehydrogenase / delta 1-pyrroline-5-carboxylate dehydrogenase: PtoMrB4_20240.
Step 2: (S)-1-Pyrroline-5-carboxylate <=> L-Glutamate 5-semialdehyde. L-Glutamate 5-semialdehyde <=> (S)-1-Pyrroline-5-carboxylate + H2O (R03314). Non-enzymatic.
Step 3: L-Glutamate 5-semialdehyde => L-Glutamate. L-Glutamate 5-semialdehyde + NADP+ + H2O <=> L-Glutamate + NADPH + H+ (R13148, EC 1.2.1.88). Catalysed by RHH-type transcriptional regulator, proline utilization regulon repressor / proline dehydrogenase / delta 1-pyrroline-5-carboxylate dehydrogenase: PtoMrB4_20240.

Further reactions
* N-Acetylputrescine => N4-Acetylaminobutanal. N-Acetylputrescine + H2O + Oxygen <=> N4-Acetylaminobutanal + Ammonia + Hydrogen peroxide (R04025, EC 1.4.3.4). Catalysed by monoamine oxidase: PtoMrB4_00340, PtoMrB4_04030, PtoMrB4_28410.
* gamma-Glutamyl-gamma-aminobutyraldehyde => 4-(L-gamma-Glutamylamino)butanoate. gamma-Glutamyl-gamma-aminobutyraldehyde + NAD+ + H2O <=> 4-(L-gamma-Glutamylamino)butanoate + NADH + H+ (R07417, EC 1.2.1.99). Catalysed by 4-(gamma-glutamylamino)butanal dehydrogenase: PtoMrB4_49230.
* gamma-Glutamyl-gamma-aminobutyraldehyde => 4-(L-gamma-Glutamylamino)butanoate. gamma-Glutamyl-gamma-aminobutyraldehyde + NADP+ + H2O <=> 4-(L-gamma-Glutamylamino)butanoate + NADPH + H+ (R07418, EC 1.2.1.99). Catalysed by 4-(gamma-glutamylamino)butanal dehydrogenase: PtoMrB4_49230.
* (S)-1-Pyrroline-5-carboxylate <=> L-Proline. L-Proline + NAD+ <=> (S)-1-Pyrroline-5-carboxylate + NADH + H+ (R01248, EC 1.5.1.2). Catalysed by pyrroline-5-carboxylate reductase: proC.
* L-Ornithine => Putrescine. L-Ornithine <=> Putrescine + CO2 (R00670, EC 4.1.1.17). Catalysed by ornithine decarboxylase: speC (PtoMrB4_11410).
* 4-Guanidinobutanamide => 4-Guanidinobutanoate. 4-Guanidinobutanamide + H2O <=> 4-Guanidinobutanoate + Ammonia (R03180, EC 3.5.1.4). Catalysed by amidase: PtoMrB4_02460, PtoMrB4_13140, PtoMrB4_25830, PtoMrB4_45760.
* 4-Guanidinobutanoate <=> 4-Aminobutanoate. 4-Guanidinobutanoate + H2O <=> 4-Aminobutanoate + Urea (R01990, EC 3.5.3.7). Catalysed by guanidinobutyrase: gbuA (PtoMrB4_37260).
* L-Arginine => 5-Guanidino-2-oxopentanoate. L-Arginine + Pyruvate <=> 5-Guanidino-2-oxopentanoate + L-Alanine (R08197, EC 2.6.1.84). Catalysed by arginine:pyruvate transaminase: aruH_2 (PtoMrB4_51000).
* 5-Guanidino-2-oxopentanoate => 4-Guanidinobutanal. 5-Guanidino-2-oxopentanoate <=> 4-Guanidinobutanal + CO2 (R03178, EC 4.1.1.75). Catalysed by 5-guanidino-2-oxopentanoate decarboxylase: aruI (PtoMrB4_51010).
* 4-Guanidinobutanal => 4-Guanidinobutanoate. 4-Guanidinobutanal + NAD+ + H2O <=> 4-Guanidinobutanoate + NADH + H+ (R03177, EC 1.2.1.54). Catalysed by 4-guanidinobutyraldehyde dehydrogenase / NAD-dependent aldehyde dehydrogenase: PtoMrB4_01710.
* Agmatine => N-Carbamoylputrescine. Agmatine + H2O <=> N-Carbamoylputrescine + Ammonia (R01416, EC 3.5.3.12). Catalysed by agmatine deiminase: PtoMrB4_29500, PtoMrB4_29530, aguA_1 (PtoMrB4_43940), aguA_2 (PtoMrB4_53760).
* N-Carbamoylputrescine => Putrescine. N-Carbamoylputrescine + H2O <=> Putrescine + CO2 + Ammonia (R01152, EC 3.5.1.53). Catalysed by N-carbamoylputrescine amidase: PtoMrB4_29520, aguB (PtoMrB4_53750).
* 4-Aminobutyraldehyde => 4-Aminobutanoate. 4-Aminobutyraldehyde + NAD+ + H2O <=> 4-Aminobutanoate + NADH + H+ (R02549, EC 1.2.1.19, 1.2.1.-). Catalysed by aminobutyraldehyde dehydrogenase: PtoMrB4_28860, prr (PtoMrB4_28910); 4-guanidinobutyraldehyde dehydrogenase / NAD-dependent aldehyde dehydrogenase: PtoMrB4_01710.
* Putrescine => 4-Aminobutyraldehyde. Putrescine + Pyruvate <=> 4-Aminobutyraldehyde + L-Alanine (R08714, EC 2.6.1.113). Catalysed by putrescine---pyruvate transaminase: spuC (PtoMrB4_02800), PtoMrB4_20880, PtoMrB4_49200.
* Spermidine => 4-Aminobutyraldehyde. Spermidine + Oxygen + H2O <=> 1,3-Diaminopropane + 4-Aminobutyraldehyde + Hydrogen peroxide (R01914, EC 1.5.99.6). Catalysed by spermidine dehydrogenase: spdH (PtoMrB4_28930).
* Spermidine => 4-Aminobutyraldehyde. Spermidine + Acceptor + H2O <=> 1,3-Diaminopropane + 4-Aminobutyraldehyde + Reduced acceptor (R01915, EC 1.5.99.6). Catalysed by spermidine dehydrogenase: spdH.
* Creatinine => N-Methylhydantoin. Creatinine + H2O <=> N-Methylhydantoin + Ammonia (R02922, EC 3.5.4.21). Catalysed by cytosine/creatinine deaminase: cdd (PtoMrB4_22390).
* L-Glutamate 5-semialdehyde => L-Glutamate. L-Glutamate 5-semialdehyde + NAD+ + H2O <=> L-Glutamate + NADH + H+ (R00245, EC 1.2.1.88). Catalysed by RHH-type transcriptional regulator, proline utilization regulon repressor / proline dehydrogenase / delta 1-pyrroline-5-carboxylate dehydrogenase: PtoMrB4_20240.
* (S)-1-Pyrroline-5-carboxylate => L-Glutamate. (S)-1-Pyrroline-5-carboxylate + NAD+ + 2 H2O <=> L-Glutamate + NADH + H+ (R00707, EC 1.2.1.88). Catalysed by RHH-type transcriptional regulator, proline utilization regulon repressor / proline dehydrogenase / delta 1-pyrroline-5-carboxylate dehydrogenase: PtoMrB4_20240.
* L-1-Pyrroline-3-hydroxy-5-carboxylate => Hydroxyproline. Hydroxyproline + NAD+ <=> L-1-Pyrroline-3-hydroxy-5-carboxylate + NADH + H+ (R03291, EC 1.5.1.2). Catalysed by pyrroline-5-carboxylate reductase: proC.
* L-1-Pyrroline-3-hydroxy-5-carboxylate => Hydroxyproline. Hydroxyproline + NADP+ <=> L-1-Pyrroline-3-hydroxy-5-carboxylate + NADPH + H+ (R03293, EC 1.5.1.2). Catalysed by pyrroline-5-carboxylate reductase: proC.
* L-4-Hydroxyglutamate semialdehyde => L-erythro-4-Hydroxyglutamate. L-erythro-4-Hydroxyglutamate + NADH + H+ <=> L-4-Hydroxyglutamate semialdehyde + NAD+ + H2O (R05051, EC 1.2.1.88). Catalysed by RHH-type transcriptional regulator, proline utilization regulon repressor / proline dehydrogenase / delta 1-pyrroline-5-carboxylate dehydrogenase: PtoMrB4_20240.
* L-erythro-4-Hydroxyglutamate => (4R)-4-Hydroxy-2-oxoglutarate. L-erythro-4-Hydroxyglutamate + 2-Oxoglutarate <=> (4R)-4-Hydroxy-2-oxoglutarate + L-Glutamate (R05052, EC 2.6.1.1). Catalysed by aspartate aminotransferase: phhC (PtoMrB4_41870).
* L-1-Pyrroline-3-hydroxy-5-carboxylate => L-erythro-4-Hydroxyglutamate. L-1-Pyrroline-3-hydroxy-5-carboxylate + NAD+ + 2 H2O <=> L-erythro-4-Hydroxyglutamate + NADH + H+ (R04444, EC 1.2.1.88). Catalysed by RHH-type transcriptional regulator, proline utilization regulon repressor / proline dehydrogenase / delta 1-pyrroline-5-carboxylate dehydrogenase: PtoMrB4_20240.
* L-1-Pyrroline-3-hydroxy-5-carboxylate => L-erythro-4-Hydroxyglutamate. L-1-Pyrroline-3-hydroxy-5-carboxylate + NADP+ + 2 H2O <=> L-erythro-4-Hydroxyglutamate + NADPH + H+ (R04445, EC 1.2.1.88). Catalysed by RHH-type transcriptional regulator, proline utilization regulon repressor / proline dehydrogenase / delta 1-pyrroline-5-carboxylate dehydrogenase: PtoMrB4_20240.
* Peptide => L-Proline. Peptide + H2O <=> L-Proline + Peptide (R00135, EC 3.4.11.5). Catalysed by proline iminopeptidase: PtoMrB4_52430.

Modules complete in this genome
* Polyamine biosynthesis, arginine => agmatine => putrescine => spermidine (M00133)
* Proline biosynthesis, glutamate => proline (M00015)
* Arginine succinyltransferase pathway, arginine => glutamate (M00879)
* Proline degradation, proline => glutamate (M00970)
